One subsystem of Path2Models BMID000000140345, a genome-scale metabolic model of Meleagris gallopavo: 70 reactions and 23 genes.
The model assigns no subsystems; reactions are grouped by the KEGG pathway of their KEGG reaction, so a group may be only a fragment of its pathway. Arrows are two-way because the pipeline did not curate directions.

- H2O + cholesterol sulfate <-> H(+) + cholesterol + sulfate in the intracellular. Cholesterol-sulfate sulfohydrolase (EC 3.1.6.2), encoded by STS.
- H(+) + adenosine 3',5'-bisphosphate + cholesterol sulfate <-> cholesterol + 3'-phosphoadenosine-5'-phosphosulfate in the intracellular. 3'-phosphoadenylyl-sulfate:cholesterol sulfotransferase (EC 2.8.2.14, 2.8.2.15, 2.8.2.2), encoded by LOC100539904.
- H(+) + pregnenolone sulfate + adenosine 3',5'-bisphosphate <-> pregnenolone + 3'-phosphoadenosine-5'-phosphosulfate in the intracellular. 3'-phosphoadenylyl-sulfate:pregnenolone sulfotransferase (EC 2.8.2.14, 2.8.2.15, 2.8.2.2), encoded by LOC100539904.
- H(+) + adenosine 3',5'-bisphosphate + 3beta-hydroxyandrost-5-en-17-one 3-sulfate <-> dehydroepiandrosterone + 3'-phosphoadenosine-5'-phosphosulfate in the intracellular. 3'-phosphoadenylylsulfate:alcohol sulfotransferase (EC 2.8.2.14, 2.8.2.15, 2.8.2.2, 2.8.2.4), encoded by LOC100539904.
- H2O + 3beta-hydroxyandrost-5-en-17-one 3-sulfate <-> H(+) + dehydroepiandrosterone + sulfate in the intracellular. 3beta-Hydroxyandrost-5-en-17-one 3-sulfate sulfohydrolase (EC 3.1.6.2), encoded by STS.
- H2O + 16alpha-hydroxydehydroepiandrosterone + NADP(+) <-> H(+) + dehydroepiandrosterone + dioxygen + NADPH in the intracellular. R03408 (EC 1.1.1.147, 1.14.14.1), encoded by CYP1A5 or CYP3A80 or CYP3A37.
- H2O + NADP(+) + 7alpha-Hydroxydehydroepiandrosterone <-> H(+) + dehydroepiandrosterone + dioxygen + NADPH in the intracellular. 3beta-hydroxyandrost-5-en-17-one,NADPH:oxygen oxidoreductase (7alpha-hydroxylating) (EC 1.14.13.17, 1.14.13.60), encoded by CYP7A1.
- H2O + acetate + dehydroepiandrosterone + an oxidized electron acceptor <-> AH2 + dioxygen + 17alpha-hydroxypregnenolone in the intracellular. 17alpha-hydroxypregnenolone,hydrogen-donor:oxygen oxidoreductase (side-chain-cleaving, acetate-formig) (EC 1.14.99.9), encoded by CYP17A1.
- H2O + 21-hydroxypregnenolone + an oxidized electron acceptor <-> AH2 + pregnenolone + dioxygen in the intracellular. Pregnenolone,hydrogen-donor:oxygen oxidoreductase (21-hydroxylating) (EC 1.14.99.10), encoded by CYP21A2.
- H2O + 17alpha-hydroxypregnenolone + an oxidized electron acceptor <-> AH2 + pregnenolone + dioxygen in the intracellular. Pregnenolone,hydrogen-donor:oxygen oxidoreductase (17-alpha-hydroxylating) (EC 1.14.99.9), encoded by CYP17A1.
- H2O + 11-deoxycorticosterone + an oxidized electron acceptor <-> AH2 + progesterone + dioxygen in the intracellular. Progesterone,hydrogen-donor:oxygen oxidoreductase (21-hydroxylating) (EC 1.14.99.10), encoded by CYP21A2.
- H2O + corticosterone + an oxidized electron acceptor <-> AH2 + 11beta-hydroxyprogesterone + dioxygen in the intracellular. 11beta-Hydroxyprogesterone,hydrogen-donor:oxygen oxidoreductase (21-hydroxylating) (EC 1.14.99.10), encoded by CYP21A2.
- H2O + 17alpha-hydroxyprogesterone + an oxidized electron acceptor <-> AH2 + progesterone + dioxygen in the intracellular. Progesterone,hydrogen-donor:oxygen oxidoreductase (17-alpha-hydroxylating) (EC 1.14.99.9), encoded by CYP17A1.
- H2O + cortisol + an oxidized electron acceptor <-> AH2 + 21-Deoxycortisol + dioxygen in the intracellular. 21-Deoxycortisol,hydrogen-donor:oxygen oxidoreductase (21-hydroxylating) (EC 1.14.99.10), encoded by CYP21A2.
- AH2 + 17alpha-hydroxyprogesterone + dioxygen <-> 11-deoxycortisol + H2O + an oxidized electron acceptor in the intracellular. 17alpha-Hydroxyprogesterone,hydrogen-donor:oxygen oxidoreductase (21-hydroxylating) (EC 1.14.99.10), encoded by CYP21A2.
- H2O + 21-Deoxycortisol + an oxidized electron acceptor <-> AH2 + 11beta-hydroxyprogesterone + dioxygen in the intracellular. Steroid,hydrogen-donor:oxygen oxidoreductase (17-alpha-hydroxylating) (EC 1.14.99.9), encoded by CYP17A1.
- 17beta-hydroxy-5alpha-androstan-3-one + an oxidized electron acceptor <-> AH2 + testosterone in the intracellular. 17beta-Hydroxyandrostan-3-one:(acceptor) delta4-oxidoreductase (EC 1.3.99.5), encoded by SRD5A1 or SRD5A3 or SRD5A2.
- H2O + androstenedione + acetate + an oxidized electron acceptor <-> AH2 + 17alpha-hydroxyprogesterone + dioxygen in the intracellular. 17alpha-hydroxyprogesterone,hydrogen-donor:oxygen oxidoreductase (side-chain-cleaving, acetate-formig) (EC 1.14.99.9), encoded by CYP17A1.
- AH2 + progesterone <-> 5beta-pregnane-3,20-dione + an oxidized electron acceptor in the intracellular. 5beta-Pregnane-3,20-dione:(acceptor) delta4-oxidoreductase (EC 1.3.99.6), encoded by AKR1D1.
- H(+) + progesterone + NADPH <-> 5beta-pregnane-3,20-dione + NADP(+) in the intracellular. 3-Oxo-5beta-steroid:NADP+ delta4-oxidoreductase (EC 1.3.1.-, 1.3.1.3, 1.3.99.6), encoded by AKR1D1.
- H(+) + estrone + NADPH <-> 17beta-estradiol + NADP(+) in the intracellular. Estradiol-17beta:NADP+ 17-oxidoreductase (EC 1.1.1.51, 1.1.1.62), encoded by HSD17B7 or HSD17B2.
- H(+) + NADH(2-) + estrone <-> 17beta-estradiol + NAD(+) in the intracellular. Estradiol-17beta:NAD+ 17-oxidoreductase (EC 1.1.1.51, 1.1.1.62), encoded by HSD17B7 or HSD17B2.
- H2O + estriol + NADP(+) <-> H(+) + 17beta-estradiol + dioxygen + NADPH in the intracellular. R03089 (EC 1.14.14.1), encoded by CYP1A5.
- H2O + 2-hydroxy-17beta-estradiol + NAD(+) <-> H(+) + NADH(2-) + 17beta-estradiol + dioxygen in the intracellular. R03088 (EC 1.14.14.1), encoded by CYP1B1.
- H2O + 2-hydroxy-17beta-estradiol + NADP(+) <-> H(+) + 17beta-estradiol + dioxygen + NADPH in the intracellular. R03090 (EC 1.14.14.1), encoded by CYP1B1.
- H(+) + UDP + 17alpha-estradiol 3-glucosiduronate <-> 17beta-estradiol + UDP-alpha-D-glucuronate(3-) in the intracellular. UDPglucuronate beta-D-glucuronosyltransferase(acceptor-unspecific) (EC 2.4.1.17), encoded by LOC100549312.
- H2O + an oxidized flavoprotein + 17beta-estradiol + formate <-> a reduced flavoprotein + 19-oxo-testosterone + dioxygen in the intracellular. 19-oxotestosterone,reduced-flavoprotein:oxygen oxidoreductase (aromatizing, formate-forming) (EC 1.14.14.1), encoded by CYP19A1.
- H2O + an oxidized flavoprotein + 19-hydroxyandrost-4-ene-3,17-dione <-> a reduced flavoprotein + androstenedione + dioxygen in the intracellular. androstenedione,reduced-flavoprotein:oxygen 19-oxidoreductase (EC 1.14.14.1), encoded by CYP19A1.
- H2O + an oxidized flavoprotein + 19-hydroxytestosterone <-> a reduced flavoprotein + testosterone + dioxygen in the intracellular. testosterone,reduced-flavoprotein:oxygen 19-oxidoreductase (EC 1.14.14.1), encoded by CYP19A1.
- 2 H2O + an oxidized flavoprotein + 3,17-dioxoandrost-4-en-19-al <-> a reduced flavoprotein + dioxygen + 19-hydroxyandrost-4-ene-3,17-dione in the intracellular. 19-hydroxyandrostenedione,reduced-flavoprotein:oxygen 19-oxidoreductase (EC 1.14.14.1), encoded by CYP19A1.
- H2O + an oxidized flavoprotein + estrone + formate <-> a reduced flavoprotein + 3,17-dioxoandrost-4-en-19-al + dioxygen in the intracellular. 19-oxoandrostenedione,reduced-flavoprotein:oxygen oxidoreductase (aromatizing, formate-forming) (EC 1.14.14.1), encoded by CYP19A1.
- 2 H2O + an oxidized flavoprotein + 19-oxo-testosterone <-> a reduced flavoprotein + 19-hydroxytestosterone + dioxygen in the intracellular. 19-hydroxytestosterone,reduced-flavoprotein:oxygen 19-oxidoreductase (EC 1.14.14.1), encoded by CYP19A1.
- H2O + (20R)-17alpha,20-dihydroxycholesterol + NADP(+) <-> H(+) + 20-hydroxycholesterol + dioxygen + NADPH in the intracellular. 20alpha-Hydroxycholesterol,hydrogen-donor:oxygen oxidoreductase (17-alpha-hydroxylating) (EC 1.14.99.9), encoded by CYP17A1.
- H(+) + pregnenolone + dioxygen + NADPH <-> 7alpha-Hydroxypregnenolone + H2O + NADP(+) in the intracellular. pregnenolone,NADPH:oxygen oxidoreductase (7alpha-hydroxylating) (EC 1.14.13.100), encoded by CYP7B1.
- H2O + 17alpha,21-dihydroxypregnenolone + NADP(+) <-> H(+) + dioxygen + 17alpha-hydroxypregnenolone + NADPH in the intracellular. 17alpha-Hydroxypregnenolone,hydrogen-donor:oxygen oxidoreductase (21-hydroxylating) (EC 1.14.99.10), encoded by CYP21A2.
- dehydroepiandrosterone + acetaldehyde <-> 17alpha-hydroxypregnenolone in the intracellular. 17alpha-Hydroxypregnenolone acetaldehyde-lyase (EC 4.1.2.30), encoded by CYP17A1.
- H2O + 16alpha-hydroxyestrone + NADP(+) <-> H(+) + estrone + dioxygen + NADPH in the intracellular. R02356 (EC 1.14.14.1), encoded by CYP1A5 or CYP3A80 or CYP3A37.
- UDP + estrone glucuronide <-> estrone + UDP-alpha-D-glucuronate(3-) in the intracellular. UDPglucuronate beta-D-glucuronosyltransferase(acceptor-unspecific) (EC 2.4.1.17), encoded by LOC100549312.
- H2O + 2-hydroxyestrone + NAD(+) <-> H(+) + NADH(2-) + estrone + dioxygen in the intracellular. R02354 (EC 1.14.14.1), encoded by CYP1A5.
- H2O + 2-hydroxyestrone + NADP(+) <-> H(+) + estrone + dioxygen + NADPH in the intracellular. R02355 (EC 1.14.14.1), encoded by CYP1A5.
- H(+) + estrone 3-sulfate + adenosine 3',5'-bisphosphate <-> estrone + 3'-phosphoadenosine-5'-phosphosulfate in the intracellular. 3'-Phosphoadenylylsulfate:estrone 3-sulfotransferase (EC 2.8.2.15, 2.8.2.4), encoded by LOC100549463.
- H(+) + NADH(2-) + 11-Dehydrocorticosterone <-> NAD(+) + corticosterone in the intracellular. Corticosterone:NAD+ 11-oxidoreductase (EC 1.1.1.-, 1.1.1.146), encoded by HSD11B2.
- H(+) + 11-Dehydrocorticosterone + NADPH <-> NADP(+) + corticosterone in the intracellular. Corticosterone:NADP+ 11-oxidoreductase (EC 1.1.1.-, 1.1.1.146), encoded by LOC100550364 or LOC100550517.
- H(+) + NADPH + 11-deoxycorticosterone <-> NADP(+) + 5alpha-Dihydrodeoxycorticosterone in the intracellular. 5alpha-Dihydrodeoxycorticosterone:NADP+ 5-oxidoreductase (EC 1.3.1.30), encoded by SRD5A1 or SRD5A3 or SRD5A2.
- H(+) + aldosterone + NADPH <-> 11beta,21-Dihydroxy-3,20-oxo-5beta-pregnan-18-al + NADP(+) in the intracellular. 11beta,21-Dihydroxy-3,20-oxo-5beta-pregnan-18-al:NADP+ delta4-oxidoreductase (EC 1.3.1.3, 1.3.99.6), encoded by AKR1D1.
- H(+) + 3alpha,21-Dihydroxy-5beta-pregnane-11,20-dione + NADPH <-> Tetrahydrocorticosterone + NADP(+) in the intracellular. Tetrahydrocorticosterone:NADP+ 11-oxidoreductase (EC 1.1.1.146), encoded by LOC100550364 or LOC100550517.
- H(+) + progesterone + NADPH <-> 5alpha-pregnane-3,20-dione + NADP(+) in the intracellular. 5alpha-pregnane-3,20-dione:NADP+ 5-oxidoreductase (EC 1.3.1.22, 1.3.1.30), encoded by SRD5A1 or SRD5A3 or SRD5A2.
- H(+) + 11beta-hydroxyandrost-4-ene-3,17-dione + NADPH <-> NADP(+) + 11beta,17beta-Dihydroxy-4-androsten-3-one in the intracellular. 11beta,17beta-dihydroxy-4-androsten-3-one:NADP+ 17-oxidoreductase (EC 1.1.1.62), encoded by HSD17B7 or HSD17B2.
- H(+) + NADH(2-) + 11beta-hydroxyandrost-4-ene-3,17-dione <-> 11beta,17beta-Dihydroxy-4-androsten-3-one + NAD(+) in the intracellular. 11beta,17beta-dihydroxy-4-androsten-3-one:NAD+ 17-oxidoreductase (EC 1.1.1.62), encoded by HSD17B7 or HSD17B2.
- H(+) + NADH(2-) + cortisone <-> cortisol + NAD(+) in the intracellular. Cortisol:NAD+ 11-oxidoreductase (EC 1.1.1.-, 1.1.1.146), encoded by HSD11B2 or LOC100550364 or LOC100550517.
- H(+) + cortisol + NADPH <-> 11beta,17alpha,21-Trihydroxy-5beta-pregnane-3,20-dione + NADP(+) in the intracellular. 11beta,17alpha,21-Trihydroxy-5beta-pregnane-3,20-dione:NADP+ delta4-oxidoreductase (EC 1.3.1.3), encoded by AKR1D1.
- H(+) + NADPH + cortisone <-> 17,21-dihydroxy-5beta-pregnane-3,11,20-trione + NADP(+) in the intracellular. 17alpha,21-dihydroxy-5beta-pregnane-3,11,20-trione:NADP+ delta4-oxidoreductase (EC 1.3.1.3), encoded by AKR1D1.
- H(+) + NADPH + cortisone <-> NADP(+) + cortisol in the intracellular. Cortisol:NADP+ 11-oxidoreductase (EC 1.1.1.-, 1.1.1.146), encoded by LOC100550364 or LOC100550517.
- H(+) + Adrenosterone + NADPH <-> 11beta-hydroxyandrost-4-ene-3,17-dione + NADP(+) in the intracellular. 11beta-Hydroxyandrost-4-ene-3,17-dione:NADP+ 11-oxidoreductase (EC 1.1.1.146), encoded by LOC100550364 or LOC100550517.
- H(+) + androstenedione + NADPH <-> 5beta-androstane-3,17-dione + NADP(+) in the intracellular. 5beta-androstane-3,17-dione:NADP+ 4,5-oxidoreductase (EC 1.3.1.3, 1.3.99.5), encoded by AKR1D1.
- 5alpha-androstane-3,17-dione + NADP(+) <-> androstenedione + NADPH + H(+) in the intracellular. 5alpha-Androstane-3,17-dione + NADP+ <=> Androstenedione + NADPH + H+ (EC 1.3.1.22), encoded by SRD5A1 or SRD5A3 or SRD5A2.
- H(+) + NADH(2-) + androstenedione <-> testosterone + NAD(+) in the intracellular. Testosterone:NAD+ 17-oxidoreductase (EC 1.1.1.239, 1.1.1.51, 1.1.1.62, 1.1.1.63), encoded by HSD17B2.
- H(+) + NADH(2-) + 16alpha-hydroxyestrone <-> estriol + NAD(+) in the intracellular. Estriol:NAD+ 17-oxidoreductase (EC 1.1.1.62), encoded by HSD17B7 or HSD17B2.
- UDP + 16-Glucuronide-estriol <-> estriol + UDP-alpha-D-glucuronate(3-) in the intracellular. UDPglucuronate beta-D-glucuronosyltransferase(acceptor-unspecific) (EC 2.4.1.17), encoded by LOC100549312.
- H(+) + 16alpha-hydroxyestrone + NADPH <-> estriol + NADP(+) in the intracellular. Estriol:NADP+ 17-oxidoreductase (EC 1.1.1.62), encoded by HSD17B7 or HSD17B2.
- H(+) + testosterone + NADPH <-> NADP(+) + 17beta-hydroxy-5alpha-androstan-3-one in the intracellular. 5beta-dihydrotestosterone:NADP+ 4,5-oxidoreductase (EC 1.3.1.22, 1.3.1.3, 1.3.1.30, 1.3.99.5), encoded by AKR1D1.
- H(+) + androstenedione + NADPH <-> testosterone + NADP(+) in the intracellular. Testosterone:NADP+ 17-oxidoreductase (EC 1.1.1.239, 1.1.1.51, 1.1.1.62, 1.1.1.63, 1.1.1.64), encoded by HSD17B2.
- UDP + testosterone glucuronide <-> testosterone + UDP-alpha-D-glucuronate(3-) in the intracellular. 17beta-hydroxysteroid UDP-glucuronosyltransferase (EC 2.4.1.17), encoded by LOC100549312.
- UDP + Etiocholan-3alpha-ol-17-one 3-glucuronide <-> 3alpha-hydroxy-5beta-androstan-17-one + UDP-alpha-D-glucuronate(3-) in the intracellular. UDPglucuronate beta-D-glucuronosyltransferase(acceptor-unspecific) (EC 2.4.1.17), encoded by LOC100549312.
- UDP + androsterone glucuronide <-> UDP-alpha-D-glucuronate(3-) + androsterone in the intracellular. UDPglucuronate beta-D-glucuronosyltransferase(acceptor-unspecific) (EC 2.4.1.17), encoded by LOC100549312.
- 2-methoxyestrone + UDP-alpha-D-glucuronate(3-) <-> H(+) + UDP + 2-Methoxyestrone 3-glucuronide in the intracellular. UDPglucuronate beta-D-glucuronosyltransferase(acceptor-unspecific) (EC 2.4.1.17), encoded by LOC100549312.
- H(+) + UDP + 2-Methoxy-estradiol-17beta 3-glucuronide <-> 2-methoxy-17beta-estradiol + UDP-alpha-D-glucuronate(3-) in the intracellular. UDPglucuronate beta-D-glucuronosyltransferase(acceptor-unspecific) (EC 2.4.1.17), encoded by LOC100549312.
- H(+) + S-adenosyl-L-homocysteine + 2-methoxy-17beta-estradiol <-> S-adenosyl-L-methionine + 2-hydroxy-17beta-estradiol in the intracellular. R04764 (EC 2.1.1.6), encoded by COMT.
- H(+) + S-adenosyl-L-homocysteine + 2-methoxyestrone <-> S-adenosyl-L-methionine + 2-hydroxyestrone in the intracellular. S-adenosyl-L-methionine:2-Hydroxyestrone O-methyltransferase (EC 2.1.1.6), encoded by COMT.
- H2O + pregnenolone sulfate <-> H(+) + pregnenolone + sulfate in the intracellular. Pregnenolone-sulfate sulfohydrolase (EC 3.1.6.2), encoded by STS.

Genes: HSD17B7, HSD17B2, STS, LOC100539904, CYP17A1, CYP21A2, CYP7B1, CYP1A5, CYP3A80, CYP3A37, SRD5A1, SRD5A3, SRD5A2, AKR1D1, LOC100550364, LOC100550517, HSD11B2, LOC100549312, CYP19A1, COMT, CYP1B1, LOC100549463, CYP7A1

Subsystem: Steroid hormone biosynthesis